Propanoate degradation in Pseudonocardia hierapolitana

Class: Organic acid metabolism. Proteins placed by automatic annotation (unreviewed entries).

Member: aconitate hydratase (EC 4.2.1.3). Genes: FHX44_117600 (A0A561T3I3)
  citrate = D-threo-isocitrate [RHEA:10336]
Member: 3-isopropylmalate dehydratase (EC 4.2.1.33). Genes: leuC (FHX44_114875, A0A561SVQ7)
  (2R,3S)-3-isopropylmalate = (2S)-2-isopropylmalate [RHEA:32287]
